# Arginine and proline metabolism - Enterococcus gilvus
KEGG pathway egv00330
Organism: Enterococcus gilvus (Prokaryotes > Bacteria > Bacilli > Enterococcus)
Projected from a reference pathway through KEGG orthologs, so not all of it need apply to this organism.
Class: Metabolism > Amino acid metabolism

[Proline biosynthesis, glutamate => proline (module M00015, complete in this genome)]
1. L-Glutamate => L-Glutamyl 5-phosphate. ATP + L-Glutamate <=> ADP + L-Glutamyl 5-phosphate (R00239, EC 2.7.2.11). Catalysed by glutamate 5-kinase: proB (EGCR1_15590), proB (EGCR1_18385), proB (EGCR1_01850).
2. L-Glutamyl 5-phosphate => L-Glutamate 5-semialdehyde. L-Glutamate 5-semialdehyde + Orthophosphate + NADP+ <=> L-Glutamyl 5-phosphate + NADPH + H+ (R03313, EC 1.2.1.41). Catalysed by glutamate-5-semialdehyde dehydrogenase: EGCR1_01845.
3. L-Glutamate 5-semialdehyde <=> (S)-1-Pyrroline-5-carboxylate. L-Glutamate 5-semialdehyde <=> (S)-1-Pyrroline-5-carboxylate + H2O (R03314). Non-enzymatic.
4. (S)-1-Pyrroline-5-carboxylate <=> L-Proline. L-Proline + NADP+ <=> (S)-1-Pyrroline-5-carboxylate + NADPH + H+ (R01251, EC 1.5.1.2). Catalysed by pyrroline-5-carboxylate reductase: proC (EGCR1_13035).

[Further reactions]
* N4-Acetylaminobutanal => 4-Acetamidobutanoate. N4-Acetylaminobutanal + NAD+ + H2O <=> 4-Acetamidobutanoate + NADH + H+ (R05050, EC 1.2.1.3). Catalysed by aldehyde dehydrogenase (NAD+): EGCR1_18020.
* (S)-1-Pyrroline-5-carboxylate <=> L-Proline. L-Proline + NAD+ <=> (S)-1-Pyrroline-5-carboxylate + NADH + H+ (R01248, EC 1.5.1.2). Catalysed by pyrroline-5-carboxylate reductase: proC.
* L-Arginine => L-Ornithine. L-Arginine + H2O <=> L-Ornithine + Urea (R00551, EC 3.5.3.1). Catalysed by arginase: EGCR1_11730.
* 4-Guanidinobutanamide => 4-Guanidinobutanoate. 4-Guanidinobutanamide + H2O <=> 4-Guanidinobutanoate + Ammonia (R03180, EC 3.5.1.4). Catalysed by amidase: EGCR1_03455.
* Agmatine => N-Carbamoylputrescine. Agmatine + H2O <=> N-Carbamoylputrescine + Ammonia (R01416, EC 3.5.3.12). Catalysed by agmatine deiminase: aguA (EGCR1_16255).
* 4-Aminobutyraldehyde => 4-Aminobutanoate. 4-Aminobutyraldehyde + NADP+ + H2O <=> 4-Aminobutanoate + NADPH + H+ (R01986, EC 1.2.1.3). Catalysed by aldehyde dehydrogenase (NAD+): EGCR1_18020.
* 4-Aminobutyraldehyde => 4-Aminobutanoate. 4-Aminobutyraldehyde + NAD+ + H2O <=> 4-Aminobutanoate + NADH + H+ (R02549, EC 1.2.1.3). Catalysed by aldehyde dehydrogenase (NAD+): EGCR1_18020.
* Putrescine => N-Acetylputrescine. Acetyl-CoA + Putrescine <=> CoA + N-Acetylputrescine (R01154, EC 2.3.1.57). Catalysed by diamine N-acetyltransferase: EGCR1_14860.
* Creatinine => N-Methylhydantoin. Creatinine + H2O <=> N-Methylhydantoin + Ammonia (R02922, EC 3.5.4.21). Catalysed by cytosine/creatinine deaminase: EGCR1_00455.
* N-Methylhydantoin <=> N-Carbamoylsarcosine. ATP + N-Methylhydantoin + 2 H2O <=> ADP + Orthophosphate + N-Carbamoylsarcosine (R03187, EC 3.5.2.14). Catalysed by N-methylhydantoinase A: EGCR1_02180.
* L-1-Pyrroline-3-hydroxy-5-carboxylate => Hydroxyproline. Hydroxyproline + NAD+ <=> L-1-Pyrroline-3-hydroxy-5-carboxylate + NADH + H+ (R03291, EC 1.5.1.2). Catalysed by pyrroline-5-carboxylate reductase: proC.
* Hydroxyproline => (S)-1-Pyrroline-5-carboxylate. Hydroxyproline <=> (S)-1-Pyrroline-5-carboxylate + H2O (R11819, EC 4.2.1.172). Catalysed by trans-4-hydroxy-L-proline dehydratase: EGCR1_16435.
* L-1-Pyrroline-3-hydroxy-5-carboxylate => Hydroxyproline. Hydroxyproline + NADP+ <=> L-1-Pyrroline-3-hydroxy-5-carboxylate + NADPH + H+ (R03293, EC 1.5.1.2). Catalysed by pyrroline-5-carboxylate reductase: proC.
* L-erythro-4-Hydroxyglutamate => (4R)-4-Hydroxy-2-oxoglutarate. D-Aspartate + (4R)-4-Hydroxy-2-oxoglutarate <=> Oxaloacetate + L-erythro-4-Hydroxyglutamate (R05053, EC 2.6.1.21). Catalysed by D-alanine transaminase: dat (EGCR1_02425).
* L-Proline <=> D-Proline (R01255, EC 5.1.1.4). Catalysed by proline racemase: EGCR1_03245, EGCR1_16875.
* D-Proline => 5-Aminopentanoate. 5-Aminopentanoate <=> D-Proline (R02825, EC 1.21.4.1). Catalysed by D-proline reductase (dithiol) PrdA: prdA (EGCR1_17750), prdA (EGCR1_16900); D-proline reductase (dithiol) PrdB: prdB (EGCR1_17760), prdB (EGCR1_16890).
* Peptide => L-Proline. Peptide + H2O <=> L-Proline + Peptide (R00135, EC 3.4.11.5). Catalysed by proline iminopeptidase: EGCR1_16915.

[Modules complete in this genome]
* Proline biosynthesis, glutamate => proline (M00015)
